Organism: Eragrostis tef
Source: PlantRegMap (part 3 of 4)
Method: promoter motif matches that lie in conserved elements or pass the FunTFBS conservation filter

Targets with a motif in a conserved element, continued:
maker-scaffold10284-snap-gene-0.49, maker-scaffold3571-augustus-gene-1.38, maker-scaffold12244-snap-gene-0.15, maker-scaffold553-snap-gene-1.40, maker-scaffold6862-augustus-gene-0.23, snap_masked-scaffold1875-abinit-gene-0.24, maker-scaffold3482-augustus-gene-0.34, maker-scaffold4423-snap-gene-1.6, maker-scaffold426-snap-gene-0.28, maker-scaffold6492-snap-gene-0.55, maker-scaffold4599-augustus-gene-1.38, maker-scaffold3267-augustus-gene-1.27, maker-scaffold1913-snap-gene-1.55, maker-scaffold6023-augustus-gene-1.32, maker-scaffold8270-augustus-gene-0.37, augustus_masked-scaffold1561-abinit-gene-0.0, maker-scaffold8891-augustus-gene-1.29, maker-scaffold2788-augustus-gene-4.7, maker-scaffold6051-snap-gene-0.36, maker-scaffold1644-augustus-gene-0.5, maker-scaffold1985-snap-gene-1.26, maker-scaffold830-augustus-gene-0.27, maker-scaffold9653-augustus-gene-0.13, maker-scaffold2426-augustus-gene-0.33, maker-scaffold3050-snap-gene-0.36,
maker-scaffold2871-augustus-gene-1.37, maker-scaffold2112-snap-gene-3.27, maker-scaffold9070-augustus-gene-0.9, maker-scaffold105-augustus-gene-0.30, maker-scaffold1369-snap-gene-0.13, snap_masked-scaffold5600-abinit-gene-1.27, maker-scaffold10341-snap-gene-0.12, augustus_masked-scaffold8580-abinit-gene-0.2, maker-scaffold7030-snap-gene-0.50, augustus_masked-scaffold2871-abinit-gene-1.9, augustus_masked-scaffold1344-abinit-gene-0.4, maker-scaffold3167-snap-gene-1.66, maker-scaffold7282-augustus-gene-0.54, snap_masked-scaffold9716-abinit-gene-0.8, maker-scaffold1596-snap-gene-0.37, maker-scaffold263-augustus-gene-1.30, maker-scaffold1609-augustus-gene-0.30, maker-scaffold4012-snap-gene-1.41, maker-scaffold4420-snap-gene-0.28, maker-scaffold1669-augustus-gene-3.36, maker-scaffold304-snap-gene-3.35, maker-scaffold867-augustus-gene-1.28, maker-scaffold3062-augustus-gene-0.24, maker-scaffold4725-snap-gene-1.49, maker-scaffold6887-augustus-gene-0.34,
maker-scaffold6229-augustus-gene-1.28, maker-scaffold8370-snap-gene-0.9, maker-scaffold848-augustus-gene-0.30, maker-scaffold6847-augustus-gene-1.17, maker-scaffold11946-snap-gene-0.30, maker-scaffold2858-snap-gene-0.16, maker-scaffold1290-snap-gene-0.45, maker-scaffold574-augustus-gene-1.29, maker-scaffold2791-augustus-gene-0.25, augustus_masked-scaffold1522-abinit-gene-0.7, maker-scaffold1345-augustus-gene-0.46, maker-scaffold7168-snap-gene-0.34, maker-scaffold243-augustus-gene-1.26, augustus_masked-scaffold1673-abinit-gene-0.9, maker-scaffold2926-snap-gene-0.49, maker-scaffold682-augustus-gene-0.42, snap_masked-scaffold1603-abinit-gene-0.20, augustus_masked-scaffold3610-abinit-gene-0.5, maker-scaffold4523-snap-gene-0.45, snap_masked-scaffold3223-abinit-gene-2.30, maker-scaffold2782-augustus-gene-0.45, maker-scaffold766-snap-gene-0.52, maker-scaffold4845-augustus-gene-0.13, snap_masked-scaffold2993-abinit-gene-0.5, maker-scaffold7497-augustus-gene-0.27,
maker-scaffold5753-snap-gene-0.42, maker-scaffold839-augustus-gene-2.17, maker-scaffold7488-snap-gene-0.26, augustus_masked-scaffold287-abinit-gene-0.6, maker-scaffold4585-snap-gene-0.39, maker-scaffold239-augustus-gene-0.19, augustus_masked-scaffold6372-abinit-gene-0.3, maker-scaffold6823-snap-gene-0.37, snap_masked-scaffold5547-abinit-gene-0.29, maker-scaffold1538-augustus-gene-0.29, snap_masked-scaffold1850-abinit-gene-1.20, maker-scaffold1734-snap-gene-0.38, augustus_masked-scaffold8973-abinit-gene-0.0, maker-scaffold6957-snap-gene-0.30, maker-scaffold5789-snap-gene-0.39, maker-scaffold2318-augustus-gene-1.38, maker-scaffold12917-snap-gene-0.19, snap_masked-scaffold3496-abinit-gene-0.14, snap_masked-scaffold1898-abinit-gene-0.34, maker-scaffold12477-augustus-gene-0.17, maker-scaffold2252-augustus-gene-0.49, maker-scaffold32-snap-gene-0.32, maker-scaffold21443-snap-gene-0.4, maker-scaffold3133-snap-gene-0.24, snap_masked-scaffold5967-abinit-gene-0.2,
maker-scaffold4012-snap-gene-0.53, maker-scaffold985-snap-gene-0.28, maker-scaffold4350-snap-gene-0.20, maker-scaffold1071-augustus-gene-1.18, maker-scaffold143-snap-gene-0.26, maker-scaffold3578-snap-gene-3.36, maker-scaffold5181-augustus-gene-1.21, maker-scaffold7701-augustus-gene-0.11, maker-scaffold2262-augustus-gene-0.19, maker-scaffold21-augustus-gene-4.44, snap_masked-scaffold3095-abinit-gene-1.10, maker-scaffold1808-snap-gene-0.30, maker-scaffold533-snap-gene-0.38, maker-scaffold149-augustus-gene-1.28, maker-scaffold4039-augustus-gene-0.7, maker-scaffold1429-augustus-gene-3.21, augustus_masked-scaffold2552-abinit-gene-0.7, maker-scaffold5079-snap-gene-1.20, maker-scaffold511-snap-gene-1.17, maker-scaffold4608-augustus-gene-0.35, maker-scaffold11071-augustus-gene-0.27, maker-scaffold8094-augustus-gene-0.15, maker-scaffold1536-augustus-gene-1.42, maker-scaffold1795-augustus-gene-2.41, maker-scaffold4011-augustus-gene-0.31,
maker-scaffold329-snap-gene-0.24, maker-scaffold4382-snap-gene-0.42, augustus_masked-scaffold773-abinit-gene-0.8, snap_masked-scaffold9860-abinit-gene-0.18, snap_masked-scaffold447-abinit-gene-0.6, maker-scaffold2911-snap-gene-0.9, maker-scaffold4708-snap-gene-0.21, snap_masked-scaffold2107-abinit-gene-0.18, maker-scaffold8270-augustus-gene-0.41, snap_masked-scaffold11815-abinit-gene-0.7, snap_masked-scaffold7842-abinit-gene-0.15, maker-scaffold4861-augustus-gene-0.13, augustus_masked-scaffold3047-abinit-gene-0.4, snap_masked-scaffold1672-abinit-gene-1.15, maker-scaffold6042-snap-gene-0.46, maker-scaffold1137-snap-gene-1.34, maker-scaffold496-augustus-gene-0.25, maker-scaffold2176-snap-gene-2.15, snap_masked-scaffold1951-abinit-gene-1.19, maker-scaffold3196-augustus-gene-1.30, snap_masked-scaffold4959-abinit-gene-2.33, maker-scaffold7922-snap-gene-0.48, maker-scaffold4032-snap-gene-0.23, maker-scaffold940-augustus-gene-1.32, maker-scaffold8601-augustus-gene-0.36,
maker-scaffold6153-augustus-gene-0.41, maker-scaffold2034-augustus-gene-0.17, maker-scaffold879-augustus-gene-1.36, maker-scaffold18724-snap-gene-0.7, snap_masked-scaffold1152-abinit-gene-2.28, maker-scaffold297-snap-gene-1.46, maker-scaffold11639-augustus-gene-0.47, snap_masked-scaffold7619-abinit-gene-1.5, maker-scaffold6702-snap-gene-0.19, maker-scaffold4805-snap-gene-0.46, maker-scaffold11985-snap-gene-0.15, maker-scaffold5926-snap-gene-1.59, maker-scaffold8270-snap-gene-0.49, snap_masked-scaffold3960-abinit-gene-0.3, maker-scaffold6768-augustus-gene-1.10, maker-scaffold6582-augustus-gene-0.7, maker-scaffold1441-augustus-gene-0.32, maker-scaffold5349-augustus-gene-0.15, maker-scaffold1365-snap-gene-1.57, maker-scaffold11190-snap-gene-0.43, maker-scaffold2871-augustus-gene-0.32, maker-scaffold3970-snap-gene-0.18, maker-scaffold8360-augustus-gene-0.30, maker-scaffold6482-snap-gene-0.10, maker-scaffold6999-augustus-gene-0.20,
maker-scaffold4519-snap-gene-0.36, snap_masked-scaffold609-abinit-gene-0.18, snap_masked-scaffold3258-abinit-gene-0.15, maker-scaffold5550-snap-gene-0.36, maker-scaffold9544-snap-gene-0.28, maker-scaffold4610-augustus-gene-0.44, snap_masked-scaffold10133-abinit-gene-0.33, maker-scaffold9268-augustus-gene-0.39, maker-scaffold3688-snap-gene-0.41, maker-scaffold90-augustus-gene-0.41, maker-scaffold552-augustus-gene-0.38, maker-scaffold3207-snap-gene-0.28, maker-scaffold2762-augustus-gene-0.32, augustus_masked-scaffold8589-abinit-gene-0.2, augustus_masked-scaffold1022-abinit-gene-0.1, maker-scaffold2528-snap-gene-0.34, augustus_masked-scaffold3867-abinit-gene-0.3, maker-scaffold3628-snap-gene-1.36, maker-scaffold7598-snap-gene-0.34, maker-scaffold474-augustus-gene-0.31, maker-scaffold1215-snap-gene-0.52, augustus_masked-scaffold10224-abinit-gene-0.2, snap_masked-scaffold1341-abinit-gene-0.21, maker-scaffold2745-snap-gene-1.12, snap_masked-scaffold5919-abinit-gene-0.2,
maker-scaffold10015-snap-gene-0.35, snap_masked-scaffold2400-abinit-gene-0.27, maker-scaffold7636-augustus-gene-0.22, maker-scaffold4318-augustus-gene-0.26, maker-scaffold105-augustus-gene-3.50, maker-scaffold1383-augustus-gene-1.10, maker-scaffold1098-augustus-gene-2.45, maker-scaffold15881-snap-gene-0.10, maker-scaffold4027-augustus-gene-1.21, maker-scaffold4798-augustus-gene-3.22, maker-scaffold6672-augustus-gene-1.11, maker-scaffold5486-augustus-gene-0.37, maker-scaffold3763-augustus-gene-0.22, maker-scaffold1919-augustus-gene-0.32, snap_masked-scaffold284-abinit-gene-0.21, snap_masked-scaffold2031-abinit-gene-0.25, maker-scaffold297-augustus-gene-1.40, augustus_masked-scaffold112-abinit-gene-0.0, maker-scaffold2557-snap-gene-0.29, maker-scaffold1493-augustus-gene-0.30, maker-scaffold1405-augustus-gene-1.53, maker-scaffold105-snap-gene-2.64, snap_masked-scaffold1577-abinit-gene-1.15, snap_masked-scaffold5534-abinit-gene-0.12, maker-scaffold1197-augustus-gene-1.44,
maker-scaffold2395-snap-gene-1.29, maker-scaffold10115-augustus-gene-0.12, augustus_masked-scaffold10015-abinit-gene-0.6, snap_masked-scaffold2070-abinit-gene-0.20, maker-scaffold1341-snap-gene-1.45, snap_masked-scaffold11304-abinit-gene-0.5, maker-scaffold2572-snap-gene-1.36, maker-scaffold3193-snap-gene-0.29, augustus_masked-scaffold504-abinit-gene-1.6, maker-scaffold3223-snap-gene-2.62, maker-scaffold1824-snap-gene-0.59, maker-scaffold100-snap-gene-1.59, maker-scaffold99-snap-gene-2.43, snap_masked-scaffold2369-abinit-gene-0.25, augustus_masked-scaffold3548-abinit-gene-1.11, snap_masked-scaffold4944-abinit-gene-1.21, maker-scaffold5210-augustus-gene-0.27, maker-scaffold2449-snap-gene-1.47, maker-scaffold105-snap-gene-3.60, maker-scaffold2740-snap-gene-1.20, maker-scaffold10711-augustus-gene-0.16, maker-scaffold2267-augustus-gene-1.26, maker-scaffold1180-augustus-gene-0.41, maker-scaffold6634-augustus-gene-0.15, snap_masked-scaffold3851-abinit-gene-0.18,
snap_masked-scaffold740-abinit-gene-0.22, augustus_masked-scaffold352-abinit-gene-0.1, maker-scaffold3352-snap-gene-0.26, maker-scaffold3578-snap-gene-1.41, maker-scaffold6766-snap-gene-0.25, maker-scaffold3306-augustus-gene-0.35, maker-scaffold630-snap-gene-2.46, maker-scaffold2449-snap-gene-0.44, augustus_masked-scaffold3430-abinit-gene-1.6, maker-scaffold4647-augustus-gene-1.38, maker-scaffold2540-augustus-gene-0.39, snap_masked-scaffold6517-abinit-gene-0.17, maker-scaffold1376-augustus-gene-1.30, maker-scaffold9119-augustus-gene-0.39, snap_masked-scaffold4671-abinit-gene-1.36, augustus_masked-scaffold5600-abinit-gene-2.1, snap_masked-scaffold6241-abinit-gene-0.18, maker-scaffold1066-snap-gene-0.38, maker-scaffold2790-snap-gene-0.45, augustus_masked-scaffold1042-abinit-gene-1.0, maker-scaffold7989-snap-gene-0.47, maker-scaffold3727-snap-gene-0.49, snap_masked-scaffold3190-abinit-gene-0.11, augustus_masked-scaffold8674-abinit-gene-0.4, maker-scaffold2019-augustus-gene-0.31,
maker-scaffold3196-snap-gene-2.35, snap_masked-scaffold258-abinit-gene-0.34, maker-scaffold5404-augustus-gene-0.35, snap_masked-scaffold6815-abinit-gene-0.16, maker-scaffold5803-snap-gene-0.38, augustus_masked-scaffold4318-abinit-gene-1.7, snap_masked-scaffold22-abinit-gene-1.14, snap_masked-scaffold3090-abinit-gene-0.24, maker-scaffold822-snap-gene-0.34, maker-scaffold6042-snap-gene-0.49, maker-scaffold409-snap-gene-3.18, maker-scaffold589-augustus-gene-0.32, maker-scaffold2380-augustus-gene-3.23, maker-scaffold1407-augustus-gene-1.31, maker-scaffold7909-snap-gene-0.35, maker-scaffold442-snap-gene-2.29, snap_masked-scaffold1298-abinit-gene-1.13, snap_masked-scaffold9300-abinit-gene-0.4, maker-scaffold7109-snap-gene-0.34, maker-scaffold3261-snap-gene-0.13, maker-scaffold6774-augustus-gene-1.32, maker-scaffold16247-augustus-gene-0.4, maker-scaffold5620-augustus-gene-0.13, maker-scaffold2444-augustus-gene-1.34, maker-scaffold4342-snap-gene-1.31,
maker-scaffold3727-augustus-gene-0.38, maker-scaffold610-snap-gene-3.55, maker-scaffold3602-snap-gene-0.40, maker-scaffold3496-augustus-gene-0.37, maker-scaffold164-augustus-gene-0.15, maker-scaffold4918-snap-gene-0.32, maker-scaffold2779-snap-gene-1.70, maker-scaffold6887-augustus-gene-0.35, maker-scaffold750-augustus-gene-1.44, snap_masked-scaffold3548-abinit-gene-3.32, maker-scaffold3788-augustus-gene-1.24, snap_masked-scaffold9197-abinit-gene-0.25, maker-scaffold2130-augustus-gene-2.24, maker-scaffold161-augustus-gene-0.31, maker-scaffold2025-snap-gene-0.32, maker-scaffold5547-augustus-gene-0.46, maker-scaffold1898-augustus-gene-0.41, maker-scaffold2914-augustus-gene-0.26, augustus_masked-scaffold3854-abinit-gene-0.4, maker-scaffold2106-snap-gene-0.30, maker-scaffold5408-snap-gene-0.38, maker-scaffold9006-augustus-gene-0.23, maker-scaffold20166-augustus-gene-0.6, snap_masked-scaffold8249-abinit-gene-0.9, maker-scaffold2659-snap-gene-0.34,
augustus_masked-scaffold5601-abinit-gene-1.9, maker-scaffold1013-augustus-gene-0.29, augustus_masked-scaffold16247-abinit-gene-0.0, maker-scaffold304-augustus-gene-2.44, maker-scaffold3334-augustus-gene-2.26, maker-scaffold2037-augustus-gene-0.36, maker-scaffold7013-snap-gene-1.11, snap_masked-scaffold37-abinit-gene-0.17, augustus_masked-scaffold5482-abinit-gene-1.0, augustus_masked-scaffold827-abinit-gene-0.9, maker-scaffold1523-augustus-gene-4.9, snap_masked-scaffold1850-abinit-gene-2.18, maker-scaffold3435-snap-gene-0.46, maker-scaffold2071-snap-gene-1.50, maker-scaffold442-snap-gene-2.31, maker-scaffold501-snap-gene-1.34, maker-scaffold3596-snap-gene-0.21, snap_masked-scaffold10732-abinit-gene-0.3, maker-scaffold6004-augustus-gene-1.53, maker-scaffold5640-snap-gene-0.34, snap_masked-scaffold4671-abinit-gene-2.9, maker-scaffold5783-augustus-gene-0.46, maker-scaffold3512-snap-gene-0.36, augustus_masked-scaffold8444-abinit-gene-0.14, maker-scaffold2933-snap-gene-0.33,
maker-scaffold610-augustus-gene-1.45, maker-scaffold1039-snap-gene-4.22, maker-scaffold2914-snap-gene-1.55, maker-scaffold643-augustus-gene-1.38, maker-scaffold6231-snap-gene-0.35, augustus_masked-scaffold1889-abinit-gene-1.7, maker-scaffold4420-snap-gene-1.28, augustus_masked-scaffold806-abinit-gene-2.1, maker-scaffold1899-augustus-gene-1.24, maker-scaffold5565-augustus-gene-0.32, maker-scaffold4112-augustus-gene-0.20, snap_masked-scaffold11639-abinit-gene-0.27, maker-scaffold3732-augustus-gene-0.23, snap_masked-scaffold2857-abinit-gene-0.15, maker-scaffold774-snap-gene-1.34, maker-scaffold504-snap-gene-1.29, maker-scaffold763-augustus-gene-1.20, maker-scaffold8295-snap-gene-0.27, maker-scaffold14600-augustus-gene-0.19, maker-scaffold5567-snap-gene-1.58, maker-scaffold7403-snap-gene-0.9, maker-scaffold4314-snap-gene-0.36, maker-scaffold1292-snap-gene-2.21, augustus_masked-scaffold2913-abinit-gene-3.6, maker-scaffold613-augustus-gene-0.28,
augustus_masked-scaffold7344-abinit-gene-0.3, maker-scaffold990-snap-gene-0.43, maker-scaffold2067-augustus-gene-1.32, maker-scaffold3763-snap-gene-1.51, augustus_masked-scaffold3829-abinit-gene-0.3, maker-scaffold2790-snap-gene-1.40, maker-scaffold722-snap-gene-4.48, augustus_masked-scaffold3685-abinit-gene-1.14, maker-scaffold375-augustus-gene-0.29, augustus_masked-scaffold4733-abinit-gene-0.8, maker-scaffold1022-augustus-gene-0.25, maker-scaffold1850-snap-gene-1.46, maker-scaffold1336-augustus-gene-0.39, maker-scaffold3102-augustus-gene-0.26, maker-scaffold3838-snap-gene-2.37, maker-scaffold3685-snap-gene-1.61, maker-scaffold2021-snap-gene-0.36, maker-scaffold210-snap-gene-1.18, maker-scaffold2464-snap-gene-0.38, maker-scaffold10392-augustus-gene-0.19, maker-scaffold1029-augustus-gene-1.29, augustus_masked-scaffold15732-abinit-gene-0.1, maker-scaffold2326-augustus-gene-1.47, maker-scaffold1915-snap-gene-1.54, maker-scaffold15706-snap-gene-0.37,
maker-scaffold2754-augustus-gene-0.39, maker-scaffold1661-snap-gene-0.9, maker-scaffold4892-augustus-gene-1.29, maker-scaffold8462-augustus-gene-0.28, maker-scaffold69-snap-gene-0.37, maker-scaffold8048-snap-gene-0.44, maker-scaffold458-snap-gene-2.35, snap_masked-scaffold17418-abinit-gene-0.4, maker-scaffold8181-augustus-gene-1.20, maker-scaffold2696-snap-gene-0.29, maker-scaffold1719-snap-gene-2.22, maker-scaffold2327-augustus-gene-1.32, maker-scaffold4729-snap-gene-1.9, maker-scaffold2321-snap-gene-0.26, maker-scaffold5373-augustus-gene-1.30, augustus_masked-scaffold7562-abinit-gene-0.4, maker-scaffold1362-augustus-gene-1.26, maker-scaffold5472-augustus-gene-0.31, maker-scaffold8624-augustus-gene-0.14, maker-scaffold1433-augustus-gene-1.44, maker-scaffold1882-snap-gene-0.44, maker-scaffold172-snap-gene-0.32, maker-scaffold3306-snap-gene-0.47, augustus_masked-scaffold5283-abinit-gene-0.10, maker-scaffold17127-snap-gene-0.18,
maker-scaffold1356-augustus-gene-0.28, snap_masked-scaffold4784-abinit-gene-0.17, maker-scaffold5472-augustus-gene-0.32, maker-scaffold2261-augustus-gene-0.33, maker-scaffold231-snap-gene-2.46, maker-scaffold7057-augustus-gene-0.28, snap_masked-scaffold5931-abinit-gene-0.15, augustus_masked-scaffold9863-abinit-gene-0.9, augustus_masked-scaffold10896-abinit-gene-0.5, maker-scaffold21919-snap-gene-0.4, maker-scaffold159-augustus-gene-2.24, maker-scaffold4431-snap-gene-3.45, maker-scaffold194-augustus-gene-0.37, maker-scaffold364-snap-gene-1.43, augustus_masked-scaffold2327-abinit-gene-1.9, maker-scaffold1281-augustus-gene-1.45, maker-scaffold1083-augustus-gene-1.42, maker-scaffold1257-augustus-gene-0.42, maker-scaffold2536-augustus-gene-1.16, maker-scaffold1543-snap-gene-0.49, snap_masked-scaffold13588-abinit-gene-0.14, maker-scaffold3047-snap-gene-1.14, maker-scaffold11301-snap-gene-0.10, snap_masked-scaffold6345-abinit-gene-1.11, augustus_masked-scaffold8800-abinit-gene-1.3,
maker-scaffold2345-snap-gene-3.22, maker-scaffold5423-snap-gene-0.13, maker-scaffold8816-augustus-gene-0.36, maker-scaffold68-snap-gene-0.34, maker-scaffold1022-snap-gene-1.46, maker-scaffold4845-augustus-gene-0.14, snap_masked-scaffold363-abinit-gene-0.7, maker-scaffold3711-augustus-gene-0.26, maker-scaffold7208-snap-gene-0.34, maker-scaffold5194-augustus-gene-0.23, maker-scaffold1007-snap-gene-0.46, maker-scaffold1802-augustus-gene-0.35, maker-scaffold4715-augustus-gene-0.17, augustus_masked-scaffold8-abinit-gene-0.3, maker-scaffold4873-augustus-gene-0.21, maker-scaffold1231-snap-gene-0.38, maker-scaffold6384-augustus-gene-0.27, maker-scaffold11097-snap-gene-0.22, maker-scaffold105-snap-gene-3.54, maker-scaffold2612-augustus-gene-0.28, maker-scaffold2067-augustus-gene-1.31, maker-scaffold3818-snap-gene-0.33, maker-scaffold5505-augustus-gene-0.24, maker-scaffold4372-snap-gene-0.23, maker-scaffold4987-augustus-gene-1.25,
maker-scaffold428-augustus-gene-0.21, maker-scaffold839-augustus-gene-1.33, maker-scaffold3106-snap-gene-0.56, maker-scaffold3267-snap-gene-1.29, maker-scaffold226-snap-gene-0.45, snap_masked-scaffold6847-abinit-gene-1.10, snap_masked-scaffold1798-abinit-gene-0.20, maker-scaffold5041-snap-gene-1.55, snap_masked-scaffold4380-abinit-gene-2.9, snap_masked-scaffold3206-abinit-gene-1.15, maker-scaffold167-snap-gene-0.19, augustus_masked-scaffold3213-abinit-gene-1.2, maker-scaffold1416-augustus-gene-0.35, maker-scaffold5609-augustus-gene-0.33, maker-scaffold4090-snap-gene-1.27, maker-scaffold391-snap-gene-0.23, maker-scaffold315-snap-gene-1.51, maker-scaffold5306-augustus-gene-1.33, maker-scaffold12593-snap-gene-0.30, maker-scaffold5202-snap-gene-0.49, snap_masked-scaffold765-abinit-gene-1.3, maker-scaffold19013-augustus-gene-0.7, maker-scaffold90-snap-gene-0.48, maker-scaffold927-augustus-gene-0.17, maker-scaffold10808-snap-gene-0.18,
snap_masked-scaffold2840-abinit-gene-1.37, maker-scaffold3809-augustus-gene-1.50, augustus_masked-scaffold15171-abinit-gene-0.1, maker-scaffold942-snap-gene-2.41, maker-scaffold2223-augustus-gene-1.10, augustus_masked-scaffold2923-abinit-gene-2.4, maker-scaffold409-snap-gene-2.71, maker-scaffold2957-augustus-gene-1.17, maker-scaffold474-augustus-gene-0.37, maker-scaffold5524-snap-gene-0.33, maker-scaffold1158-augustus-gene-0.12, maker-scaffold326-snap-gene-1.59, maker-scaffold6690-snap-gene-0.21, augustus_masked-scaffold7009-abinit-gene-1.10, maker-scaffold10988-augustus-gene-0.10, snap_masked-scaffold4910-abinit-gene-1.11, maker-scaffold4349-snap-gene-1.41, maker-scaffold1849-augustus-gene-0.40, maker-scaffold262-snap-gene-0.24, maker-scaffold4516-augustus-gene-0.12, maker-scaffold10335-snap-gene-0.12, maker-scaffold4451-snap-gene-2.70, augustus_masked-scaffold1105-abinit-gene-0.3, snap_masked-scaffold900-abinit-gene-0.19, maker-scaffold25-augustus-gene-0.27,
snap_masked-scaffold4106-abinit-gene-1.19, maker-scaffold1109-augustus-gene-1.47, snap_masked-scaffold5306-abinit-gene-0.30, maker-scaffold240-snap-gene-0.38, maker-scaffold3429-snap-gene-0.43, maker-scaffold9775-snap-gene-0.38, snap_masked-scaffold2850-abinit-gene-0.18, maker-scaffold1365-augustus-gene-1.52, maker-scaffold13415-augustus-gene-0.9, maker-scaffold7338-snap-gene-0.44, maker-scaffold456-snap-gene-1.47, maker-scaffold12369-augustus-gene-0.27, maker-scaffold15907-snap-gene-0.15, augustus_masked-scaffold1850-abinit-gene-1.14, maker-scaffold2913-snap-gene-4.38, maker-scaffold10960-augustus-gene-2.25, maker-scaffold6642-augustus-gene-0.32, maker-scaffold553-snap-gene-4.34, maker-scaffold883-augustus-gene-1.40, maker-scaffold390-snap-gene-2.73, augustus_masked-scaffold6167-abinit-gene-1.7, maker-scaffold3355-augustus-gene-0.24, maker-scaffold7926-snap-gene-0.19, maker-scaffold1109-snap-gene-2.48, snap_masked-scaffold759-abinit-gene-0.29,
maker-scaffold3494-snap-gene-0.24, augustus_masked-scaffold6947-abinit-gene-0.11, maker-scaffold7035-augustus-gene-0.9, augustus_masked-scaffold904-abinit-gene-1.4, snap_masked-scaffold7047-abinit-gene-0.11, maker-scaffold2871-augustus-gene-0.28, maker-scaffold59-augustus-gene-0.19, maker-scaffold5668-snap-gene-0.38, maker-scaffold5897-augustus-gene-0.30, maker-scaffold1152-snap-gene-0.35, snap_masked-scaffold9689-abinit-gene-0.10, maker-scaffold1024-augustus-gene-0.13, maker-scaffold2236-augustus-gene-0.30, maker-scaffold2600-snap-gene-1.66, maker-scaffold6095-snap-gene-0.43, maker-scaffold743-augustus-gene-1.36, maker-scaffold5610-augustus-gene-0.28, maker-scaffold4449-snap-gene-0.35, maker-scaffold2676-snap-gene-0.68, maker-scaffold3179-augustus-gene-0.31, maker-scaffold4446-augustus-gene-0.7, maker-scaffold1672-augustus-gene-1.25, maker-scaffold1300-augustus-gene-0.33, maker-scaffold2459-augustus-gene-0.37, maker-scaffold4589-augustus-gene-2.19,
maker-scaffold5080-snap-gene-0.33, maker-scaffold4679-snap-gene-0.20, maker-scaffold13658-snap-gene-0.17, augustus_masked-scaffold982-abinit-gene-0.4, maker-scaffold2435-snap-gene-0.37, augustus_masked-scaffold3622-abinit-gene-0.5, maker-scaffold1774-snap-gene-0.49, maker-scaffold5181-augustus-gene-1.20, maker-scaffold2133-augustus-gene-1.27, maker-scaffold9539-snap-gene-0.44, maker-scaffold6366-augustus-gene-0.10, augustus_masked-scaffold10956-abinit-gene-0.1, maker-scaffold10929-augustus-gene-0.18, maker-scaffold4342-augustus-gene-1.24, maker-scaffold633-snap-gene-1.46, augustus_masked-scaffold7621-abinit-gene-0.1, maker-scaffold9110-augustus-gene-0.23, maker-scaffold7613-snap-gene-0.42, maker-scaffold9910-snap-gene-0.18, maker-scaffold8213-augustus-gene-0.34, augustus_masked-scaffold907-abinit-gene-0.2, maker-scaffold4316-augustus-gene-1.39, maker-scaffold53-augustus-gene-0.27, snap_masked-scaffold5297-abinit-gene-0.26, maker-scaffold2782-augustus-gene-0.48,
maker-scaffold1303-snap-gene-1.27, snap_masked-scaffold5435-abinit-gene-0.15, augustus_masked-scaffold2964-abinit-gene-1.4, maker-scaffold914-augustus-gene-2.30, maker-scaffold2466-snap-gene-1.49, maker-scaffold5485-augustus-gene-0.29, maker-scaffold115-snap-gene-2.40, maker-scaffold3078-augustus-gene-2.27, augustus_masked-scaffold1098-abinit-gene-3.6, maker-scaffold629-snap-gene-3.27, augustus_masked-scaffold2924-abinit-gene-0.9, maker-scaffold2112-augustus-gene-3.26, maker-scaffold3851-augustus-gene-1.47, maker-scaffold222-snap-gene-0.12, maker-scaffold532-augustus-gene-0.18, maker-scaffold2922-augustus-gene-0.37, snap_masked-scaffold11546-abinit-gene-0.25, maker-scaffold2585-snap-gene-0.37, snap_masked-scaffold5387-abinit-gene-0.15, maker-scaffold9064-snap-gene-0.29, snap_masked-scaffold1325-abinit-gene-1.19, maker-scaffold16056-augustus-gene-0.13, snap_masked-scaffold2154-abinit-gene-0.7, augustus_masked-scaffold150-abinit-gene-0.6, maker-scaffold2525-augustus-gene-0.27,
snap_masked-scaffold1068-abinit-gene-1.18, maker-scaffold149-snap-gene-2.31, maker-scaffold9640-augustus-gene-0.30, snap_masked-scaffold2530-abinit-gene-0.20, snap_masked-scaffold7881-abinit-gene-0.9, maker-scaffold440-snap-gene-1.23, maker-scaffold4640-snap-gene-1.25, maker-scaffold4175-snap-gene-1.37, maker-scaffold2666-augustus-gene-0.24, snap_masked-scaffold5619-abinit-gene-0.25, maker-scaffold10152-augustus-gene-0.11, maker-scaffold7451-augustus-gene-0.6, maker-scaffold13705-augustus-gene-0.10, maker-scaffold2630-augustus-gene-0.8, maker-scaffold1118-snap-gene-1.35, maker-scaffold254-augustus-gene-0.24, augustus_masked-scaffold4508-abinit-gene-0.1, maker-scaffold3807-augustus-gene-0.39, maker-scaffold3908-snap-gene-2.31, augustus_masked-scaffold2858-abinit-gene-0.2, maker-scaffold1224-snap-gene-0.26, snap_masked-scaffold389-abinit-gene-0.27, maker-scaffold174-augustus-gene-1.25, maker-scaffold4730-snap-gene-1.28, maker-scaffold2913-snap-gene-1.41,
augustus_masked-scaffold11984-abinit-gene-0.0, maker-scaffold4318-augustus-gene-0.30, maker-scaffold629-snap-gene-3.30, augustus_masked-scaffold4037-abinit-gene-1.9, maker-scaffold12681-snap-gene-0.7, augustus_masked-scaffold7347-abinit-gene-2.0, maker-scaffold5896-snap-gene-0.29, maker-scaffold7012-augustus-gene-0.26, maker-scaffold1536-snap-gene-2.49, maker-scaffold6051-snap-gene-0.33, maker-scaffold3211-augustus-gene-0.26, maker-scaffold1561-augustus-gene-0.31, maker-scaffold5876-snap-gene-0.43, maker-scaffold6791-snap-gene-0.14, maker-scaffold442-snap-gene-3.17, maker-scaffold6440-augustus-gene-0.17, maker-scaffold624-augustus-gene-1.32, maker-scaffold2224-snap-gene-0.37, augustus_masked-scaffold380-abinit-gene-0.2, maker-scaffold1282-augustus-gene-0.21, maker-scaffold7497-augustus-gene-0.29, snap_masked-scaffold1491-abinit-gene-0.20, maker-scaffold10781-augustus-gene-0.11, maker-scaffold6079-snap-gene-0.23, maker-scaffold5572-snap-gene-0.34,
maker-scaffold1468-snap-gene-0.48, maker-scaffold3330-snap-gene-1.36, maker-scaffold6238-augustus-gene-1.14, maker-scaffold1405-augustus-gene-1.51, maker-scaffold533-snap-gene-0.37, maker-scaffold1319-snap-gene-1.21, maker-scaffold5324-augustus-gene-0.18, maker-scaffold112-snap-gene-0.34, maker-scaffold739-snap-gene-0.29, maker-scaffold9225-snap-gene-0.20, augustus_masked-scaffold103-abinit-gene-0.6, maker-scaffold398-augustus-gene-0.33, maker-scaffold7922-snap-gene-0.51, maker-scaffold105-augustus-gene-4.40, maker-scaffold10493-augustus-gene-0.9, maker-scaffold21433-augustus-gene-0.8, maker-scaffold466-augustus-gene-1.28, maker-scaffold2782-snap-gene-0.58, maker-scaffold6383-augustus-gene-2.40, maker-scaffold4103-augustus-gene-0.24, augustus_masked-scaffold12314-abinit-gene-0.0, maker-scaffold3368-augustus-gene-1.30, maker-scaffold525-snap-gene-2.37, maker-scaffold4585-augustus-gene-2.21, maker-scaffold1492-augustus-gene-1.9,
augustus_masked-scaffold183-abinit-gene-0.6, maker-scaffold3211-snap-gene-1.57, maker-scaffold5913-augustus-gene-2.38, maker-scaffold525-snap-gene-3.51, maker-scaffold3635-snap-gene-0.30, maker-scaffold9501-snap-gene-0.15, augustus_masked-scaffold4911-abinit-gene-0.4, maker-scaffold7344-snap-gene-0.18, maker-scaffold2856-augustus-gene-1.12, maker-scaffold105-augustus-gene-5.57, maker-scaffold444-snap-gene-0.45, maker-scaffold593-augustus-gene-0.14, snap_masked-scaffold3809-abinit-gene-0.20, maker-scaffold2125-augustus-gene-0.8, maker-scaffold18164-snap-gene-0.9, maker-scaffold3333-snap-gene-0.51, maker-scaffold370-augustus-gene-1.26, maker-scaffold5985-snap-gene-0.39, maker-scaffold5913-augustus-gene-1.40, maker-scaffold3161-augustus-gene-0.52, snap_masked-scaffold4609-abinit-gene-0.33, maker-scaffold489-snap-gene-2.66, maker-scaffold1898-augustus-gene-0.45, maker-scaffold552-augustus-gene-0.36, maker-scaffold3430-snap-gene-0.44,
maker-scaffold3040-snap-gene-0.39, maker-scaffold4983-snap-gene-0.39, maker-scaffold3668-snap-gene-1.52, maker-scaffold6219-snap-gene-0.47, augustus_masked-scaffold1165-abinit-gene-0.6, augustus_masked-scaffold16733-abinit-gene-0.4, maker-scaffold4920-augustus-gene-0.16, augustus_masked-scaffold9947-abinit-gene-0.6, maker-scaffold1433-snap-gene-1.66, maker-scaffold7689-augustus-gene-0.42, augustus_masked-scaffold8819-abinit-gene-0.0, maker-scaffold2227-augustus-gene-0.34, maker-scaffold10365-snap-gene-0.46, maker-scaffold105-snap-gene-6.43, maker-scaffold3377-augustus-gene-0.27, augustus_masked-scaffold3727-abinit-gene-0.11, maker-scaffold7540-augustus-gene-0.11, maker-scaffold2728-snap-gene-0.24, augustus_masked-scaffold4599-abinit-gene-1.12, maker-scaffold55-augustus-gene-1.35, maker-scaffold2868-snap-gene-2.27, maker-scaffold3291-augustus-gene-0.25, maker-scaffold3934-snap-gene-0.16, maker-scaffold6407-augustus-gene-0.23, maker-scaffold5712-snap-gene-0.34

Regulon: maker-scaffold6041-augustus-gene-0.16 targets
